IMP biosynthesis via salvage pathway in Planococcus koreensis

Class: Purine metabolism. Proteins placed by automatic annotation (unreviewed entries).

Sub-pathway: IMP from hypoxanthine
Step 1 of 1: hypoxanthine phosphoribosyltransferase (EC 2.4.2.8). Genes: HNQ44_003368 (A0A7W8CWS2)
  GMP + diphosphate = guanine + 5-phospho-alpha-D-ribose 1-diphosphate [RHEA:25424]
  IMP + diphosphate = hypoxanthine + 5-phospho-alpha-D-ribose 1-diphosphate [RHEA:17973]
